Complex: Predicted complex SCAND1-ZNF213-ZNF263
Organism: Homo sapiens
Complex Portal accession: CPX-24014

Components:
- ZNF213 (Zinc finger protein 213, UniProt O14771)
- ZNF263 (Zinc finger protein 263, UniProt O14978)
- SCAND1 (SCAN domain-containing protein 1, UniProt P57086)

hu.MAP: huMAP3_04271.1
Evidence: machine learning method evidence used in automatic assertion (ECO:0008004)